Organism: Leersia perrieri
Source: PlantRegMap
Method: promoter scan with the factor's binding motif, no further support

Genes with the motif in their promoter (481):
LPERR03G18280, LPERR12G16290, LPERR10G05820, LPERR01G37350, LPERR04G17970, LPERR01G23500, LPERR05G20790, LPERR07G10310, LPERR08G09820, LPERR05G16130, LPERR09G04830, LPERR03G01830, LPERR01G07270, LPERR08G06540, EPlLPEG00000001730, LPERR03G10250, LPERR01G30680, LPERR03G18270, LPERR04G08560, LPERR11G03110, LPERR09G16440, LPERR05G10040, LPERR09G16030, LPERR09G04670, LPERR01G32950,
LPERR07G05970, LPERR03G03120, LPERR03G08800, LPERR04G25540, LPERR03G09640, LPERR04G04420, LPERR02G27520, LPERR11G02880, LPERR10G05540, EPlLPEG00000001878, LPERR09G12010, LPERR01G01110, LPERR09G06410, LPERR01G17600, LPERR12G15770, LPERR07G20760, LPERR05G13910, LPERR04G03820, LPERR06G14730, LPERR03G34630, LPERR10G09580, LPERR01G17060, LPERR10G08230, LPERR01G11710, LPERR08G01190,
LPERR07G20890, LPERR02G20770, LPERR05G11160, LPERR10G03700, LPERR11G00270, LPERR12G00270, EFTS, LPERR10G13780, LPERR03G28590, LPERR09G09010, LPERR10G07160, LPERR11G01320, EPlLPEG00000001151, LPERR07G06090, LPERR07G00640, LPERR11G00280, LPERR04G06090, LPERR01G26430, LPERR06G19350, LPERR01G06510, LPERR10G02000, LPERR03G07820, LPERR08G15210, LPERR05G10630, EPlLPEG00000001695,
LPERR01G37530, LPERR08G12940, LPERR08G19270, LPERR03G19360, LPERR06G11470, LPERR07G18240, LPERR03G28880, LPERR05G10490, LPERR03G14780, LPERR12G06480, LPERR06G10920, LPERR02G24980, LPERR11G01310, LPERR09G13440, LPERR12G11320, LPERR01G05970, LPERR05G21640, LPERR07G21740, CYN, LPERR03G30820, LPERR09G04520, LPERR08G07400, LPERR01G21400, LPERR11G19910, LPERR05G23460,
LPERR08G10620, LPERR08G00500, LPERR04G01310, LPERR10G01280, LPERR01G37140, LPERR05G07520, LPERR10G04780, LPERR09G07440, LPERR09G14050, LPERR09G09000, LPERR07G17800, LPERR09G01170, LPERR12G04220, LPERR04G25240, LPERR02G15000, LPERR01G00140, LPERR12G03600, LPERR06G22500, LPERR03G35610, LPERR11G18590, LPERR09G14870, LPERR11G12550, LPERR08G10380, LPERR02G14690, LPERR03G23030,
LPERR12G16050, LPERR03G05440, LPERR11G18360, LPERR05G11020, LPERR02G16770, LPERR07G16390, LPERR11G02420, LPERR09G04280, LPERR01G30910, LPERR07G16460, LPERR05G04990, LPERR07G12030, LPERR04G13670, LPERR09G01840, LPERR06G10220, LPERR06G21800, LPERR10G07220, LPERR01G00490, LPERR03G25300, LPERR02G12050, LPERR02G30440, LPERR01G00030, LPERR09G00010, LPERR02G19620, LPERR02G14140,
LPERR05G22950, LPERR10G11660, LPERR04G18420, LPERR03G25110, LPERR08G06580, LPERR05G18250, LPERR08G16000, LPERR06G07510, LPERR12G14470, LPERR05G05590, LPERR08G16560, LPERR07G07940, LPERR03G22800, LPERR06G12880, LPERR10G12720, LPERR06G23420, EPlLPEG00000001514, LPERR09G04500, LPERR04G06770, LPERR04G25020, LPERR04G08660, LPERR04G20300, EPlLPEG00000000287, LPERR08G13390, LPERR07G22070,
LPERR09G01610, LPERR11G18820, LPERR06G14350, LPERR06G03570, LPERR02G22570, LPERR08G08140, LPERR01G29140, LPERR04G03200, LPERR05G22690, LPERR06G14660, LPERR12G06150, LPERR07G03130, LPERR11G17430, LPERR06G17520, LPERR08G11860, LPERR02G20800, LPERR11G12480, LPERR11G10490, LPERR02G10390, LPERR04G07710, LPERR06G09340, LPERR08G13590, LPERR08G00160, LPERR03G17620, LPERR04G14930,
LPERR01G01320, LPERR05G05440, LPERR01G07140, LPERR01G24750, LPERR01G09410, LPERR04G03630, LPERR05G13430, LPERR03G20030, LPERR05G04840, LPERR05G01110, LPERR12G15610, LPERR08G16230, LPERR05G20300, LPERR10G04260, LPERR08G11380, LPERR09G07480, LPERR09G00730, LPERR10G04210, LPERR02G30390, LPERR12G06680, LPERR10G10630, LPERR02G00370, LPERR02G23390, LPERR10G10860, LPERR10G12120,
LPERR07G19700, LPERR09G07780, LPERR10G14340, LPERR03G18860, LPERR09G03410, LPERR01G37400, EPlLPEG00000000235, LPERR09G02390, LPERR02G15010, LPERR04G01040, LPERR06G11940, LPERR07G22080, LPERR02G30370, LPERR08G01060, LPERR03G06400, LPERR02G28980, LPERR04G20690, LPERR08G08040, LPERR04G07700, LPERR10G02600, LPERR05G23090, LPERR03G15180, LPERR03G31390, LPERR12G01410, EPlLPEG00000001399,
LPERR09G01390, LPERR11G10170, LPERR08G20630, LPERR04G06170, LPERR06G23640, LPERR08G11330, LPERR04G20750, LPERR03G07380, EPlLPEG00000001910, LPERR10G08790, LPERR02G09210, LPERR10G07080, LPERR02G06490, LPERR10G04970, LPERR09G11340, LPERR07G07250, LPERR08G13220, LPERR07G14880, LPERR06G19090, LPERR08G00420, LPERR06G11020, EPlLPEG00000001859, LPERR08G07370, LPERR04G11440, LPERR03G05220,
LPERR08G11580, LPERR08G04370, LPERR08G02660, LPERR02G17160, LPERR05G14740, LPERR08G07360, LPERR11G03210, LPERR02G19390, LPERR05G11170, LPERR06G14820, LPERR07G19110, LPERR01G20680, LPERR12G07580, LPERR05G17190, LPERR07G23980, LPERR01G12480, LPERR05G13760, LPERR03G01840, LPERR02G15840, EPlLPEG00000001977, LPERR09G09840, LPERR06G04010, LPERR12G06540, LPERR12G05360, LPERR02G30980,
LPERR05G01530, LPERR01G34590, LPERR01G18930, LPERR06G01110, LPERR07G23360, LPERR04G02080, LPERR01G38380, LPERR01G23960, LPERR11G00010, LPERR10G09640, LPERR01G16210, LPERR07G03680, LPERR11G12280, LPERR04G22520, LPERR01G35380, LPERR07G01540, LPERR03G15950, LPERR04G08890, LPERR02G04860, LPERR01G08170, LPERR01G17300, LPERR11G15820, LPERR01G29620, LPERR10G07150, LPERR02G26480,
LPERR02G18910, LPERR11G11460, EPlLPEG00000001183, LPERR01G09850, LPERR07G04590, LPERR10G05020, LPERR08G00130, LPERR09G04450, LPERR11G07930, LPERR06G08260, LPERR08G00290, LPERR06G18400, LPERR12G13700, LPERR06G07920, LPERR11G06960, LPERR03G35670, LPERR06G03620, LPERR07G00840, LPERR01G10330, LPERR09G01530, LPERR12G16100, LPERR02G12740, LPERR11G20080, LPERR03G19550, LPERR01G38500,
GATA, LPERR06G15640, LPERR09G03070, LPERR01G16510, LPERR04G22360, LPERR04G21770, LPERR03G11060, LPERR11G09850, LPERR01G13670, LPERR07G12310, LPERR03G31380, LPERR06G05900, LPERR10G07400, LPERR05G12130, LPERR02G26310, LPERR09G02010, LPERR12G03120, LPERR05G20520, LPERR12G00560, LPERR03G11560, LPERR02G28590, LPERR05G10670, LPERR11G01160, LPERR06G14670, LPERR07G14240,
LPERR07G20690, LPERR06G22860, LPERR12G12680, LPERR02G27220, LPERR10G15300, LPERR06G12600, LPERR02G29610, LPERR11G17600, LPERR12G16820, EPlLPEG00000000658, LPERR11G08920, LPERR02G01490, LPERR07G04100, LPERR10G09200, LPERR03G11520, LPERR03G11120, LPERR05G23040, LPERR07G16580, LPERR03G31530, LPERR03G34080, LPERR04G06200, MLO, EPlLPEG00000001471, LPERR04G11490, LPERR10G05890,
LPERR01G21310, LPERR09G02640, LPERR05G06560, LPERR08G17240, LPERR02G01000, LPERR01G32170, LPERR11G08490, LPERR07G01170, EPlLPEG00000000221, LPERR12G13310, LPERR09G15460, LPERR02G20330, LPERR12G12570, EPlLPEG00000000171, LPERR07G05800, LPERR01G34750, LPERR01G21180, LPERR05G11420, LPERR06G19230, LPERR11G13890, LPERR01G17750, LPERR05G05550, LPERR11G06600, LPERR07G12330, LPERR07G10830,
LPERR04G05920, LPERR07G13970, LPERR09G14180, LPERR03G16680, LPERR10G07640, LPERR01G23250, LPERR10G07260, LPERR11G02890, EPlLPEG00000001475, LPERR01G03950, LPERR03G22180, LPERR02G13310, LPERR06G18180, LPERR02G07450, LPERR03G21170, LPERR08G17300, LPERR11G13780, LPERR07G04840, LPERR04G04320, LPERR08G07330, LPERR06G10950, LPERR11G16400, LPERR07G19940, LPERR07G20540, LPERR11G07180,
LPERR03G32980, LPERR06G19380, LPERR11G03370, LPERR07G07080, LPERR11G11300, LPERR01G29420, LPERR03G35350, LPERR12G03610, LPERR08G10220, LPERR01G37990, EPlLPEG00000000618, LPERR11G04020, LPERR08G07260, LPERR05G05950, LPERR07G18290, LPERR07G07220, LPERR01G05560, LPERR10G05750, LPERR10G15410, EPlLPEG00000001398, LPERR05G22920, EPlLPEG00000001793, LPERR08G01470, LPERR08G18600, LPERR04G24220,
LPERR08G07790, LPERR03G27210, LPERR10G09790, LPERR11G09120, LPERR11G02120, LPERR10G04110

Regulon: LPERR11G04310 targets
